NAD(+) biosynthesis in Mycoplasmopsis bovis PG45

Class: Cofactor biosynthesis. Proteins placed by automatic annotation (unreviewed entries).

Sub-pathway: deamido-NAD(+) from nicotinate D-ribonucleotide
Step 1 of 1: nicotinate-nucleotide adenylyltransferase (EC 2.7.7.18); bis(5'-nucleosyl)-tetraphosphatase (symmetrical) (EC 3.6.1.41). Genes: nadD (MBOVPG45_0084, A0A454AP33)
  nicotinate beta-D-ribonucleotide + ATP + H(+) = deamido-NAD(+) + diphosphate [RHEA:22860]
  P(1),P(4)-bis(5'-adenosyl) tetraphosphate + H2O = 2 ADP + 2 H(+) [RHEA:24252]

Sub-pathway: NAD(+) from deamido-NAD(+) (ammonia route)
Step 1 of 1: NAD(+) synthase (EC 6.3.1.5). Genes: nadE (MBOVPG45_0754, A0A454AQ08)
  deamido-NAD(+) + NH4(+) + ATP = AMP + diphosphate + NAD(+) + H(+) [RHEA:21188]
